A KEGG organism pathway
Organism: Streptomyces cadmiisoli (Prokaryotes > Bacteria > Actinomycetota > Streptomyces)
Projected from a reference pathway through KEGG orthologs, so not all of it need apply to this organism.

Reaction sequence 1
Step 1: L-Glutamate => 4-Aminobutanoate. L-Glutamate <=> 4-Aminobutanoate + CO2 (R00261, EC 4.1.1.15). Catalysed by glutamate decarboxylase: DN051_08130, DN051_26625.
Step 2: 4-Aminobutanoate <=> Succinate semialdehyde. 4-Aminobutanoate + 2-Oxoglutarate <=> Succinate semialdehyde + L-Glutamate (R01648, EC 2.6.1.19). Catalysed by 4-aminobutyrate aminotransferase: DN051_09805, DN051_34015; 4-aminobutyrate aminotransferase / (S)-3-amino-2-methylpropionate transaminase / 5-aminovalerate transaminase: gabT (DN051_11995). Alternatively: 4-Aminobutanoate + Pyruvate <=> Succinate semialdehyde + L-Alanine (R10178, EC 2.6.1.96). Catalysed by 4-aminobutyrate---pyruvate transaminase: DN051_36185.
Step 3: Succinate semialdehyde => Succinate. Succinate semialdehyde + NAD+ + H2O <=> Succinate + NADH + H+ (R00713, EC 1.2.1.16). Catalysed by succinate-semialdehyde dehydrogenase / glutarate-semialdehyde dehydrogenase: DN051_03615, DN051_03835, gabD2 (DN051_16490), DN051_33000, DN051_34020. Alternatively: Succinate semialdehyde + NADP+ + H2O <=> Succinate + NADPH + H+ (R00714, EC 1.2.1.16, 1.2.1.79). Catalysed by succinate-semialdehyde dehydrogenase / glutarate-semialdehyde dehydrogenase: DN051_03615, DN051_03835, gabD2, DN051_33000, DN051_34020.

Further reactions
* L-Glutamate <=> Ammonia + 2-Oxoglutarate. L-Glutamate + NAD+ + H2O <=> 2-Oxoglutarate + Ammonia + NADH + H+ (R00243, EC 1.4.1.2, 1.4.1.3). Catalysed by glutamate dehydrogenase (NAD(P)+): DN051_08445, DN051_41825; glutamate dehydrogenase: DN051_23670.
* L-Glutamate <=> Ammonia + 2-Oxoglutarate. L-Glutamate + NADP+ + H2O <=> 2-Oxoglutarate + Ammonia + NADPH + H+ (R00248, EC 1.4.1.13, 1.4.1.3). Catalysed by glutamate dehydrogenase (NAD(P)+): DN051_08445, DN051_41825; glutamate synthase (NADPH) large chain: DN051_28270; glutamate synthase (NADPH) small chain: gltD (DN051_28275), gltD (DN051_28610).
* L-Glutamine + 2-Oxoglutarate => L-Glutamate. 2 L-Glutamate + NADP+ <=> L-Glutamine + 2-Oxoglutarate + NADPH + H+ (R00114, EC 1.4.1.13). Catalysed by glutamate synthase (NADPH) large chain: DN051_28270; glutamate synthase (NADPH) small chain: gltD.
* L-Glutamate => L-Glutamine. ATP + L-Glutamate + Ammonia <=> ADP + Orthophosphate + L-Glutamine (R00253, EC 6.3.1.2). Catalysed by glutamine synthetase: DN051_08330, DN051_27155, DN051_27270, glnA (DN051_27400), DN051_30585.
* L-Glutamine => Ammonia + L-Glutamate. L-Glutamine + H2O <=> L-Glutamate + Ammonia (R00256, EC 3.5.1.2, 6.3.5.5). Catalysed by glutaminase: DN051_34070; carbamoyl-phosphate synthase large subunit: carB (DN051_31295); carbamoyl-phosphate synthase small subunit: DN051_31290; phosphoribosylformylglycinamidine synthase subunit PurQ / glutaminase: DN051_20785.
* L-Glutamine => Carbamoyl phosphate. 2 ATP + L-Glutamine + HCO3- + H2O <=> 2 ADP + Orthophosphate + L-Glutamate + Carbamoyl phosphate (R00575, EC 6.3.5.5). Catalysed by carbamoyl-phosphate synthase large subunit: carB; carbamoyl-phosphate synthase small subunit: DN051_31290.
* L-Glutamine => D-Glucosamine 6-phosphate. L-Glutamine + D-Fructose 6-phosphate <=> L-Glutamate + D-Glucosamine 6-phosphate (R00768, EC 2.6.1.16). Catalysed by glutamine---fructose-6-phosphate transaminase (isomerizing): DN051_14190, glmS (DN051_16700), glmS (DN051_24610).
* L-Glutamine => 5-Phosphoribosylamine. 5-Phosphoribosylamine + Diphosphate + L-Glutamate <=> L-Glutamine + 5-Phospho-alpha-D-ribose 1-diphosphate + H2O (R01072, EC 2.4.2.14). Catalysed by amidophosphoribosyltransferase: DN051_20815.
* (S)-1-Pyrroline-5-carboxylate <=> L-Glutamate. (S)-1-Pyrroline-5-carboxylate + NAD+ + 2 H2O <=> L-Glutamate + NADH + H+ (R00707, EC 1.2.1.88). Catalysed by 1-pyrroline-5-carboxylate dehydrogenase: pruA (DN051_12680).
* (S)-1-Pyrroline-5-carboxylate <=> L-Glutamate. (S)-1-Pyrroline-5-carboxylate + NADP+ + 2 H2O <=> L-Glutamate + NADPH + H+ (R00708, EC 1.2.1.88). Catalysed by 1-pyrroline-5-carboxylate dehydrogenase: pruA.
* L-Alanine <=> Pyruvate. L-Alanine + 2-Oxoglutarate <=> Pyruvate + L-Glutamate (R00258, EC 2.6.1.2). Catalysed by alanine-synthesizing transaminase: DN051_10030, DN051_15340.
* Pyruvate => L-Alanine. L-Alanine + NAD+ + H2O <=> Pyruvate + Ammonia + NADH + H+ (R00396, EC 1.4.1.1). Catalysed by alanine dehydrogenase: ald (DN051_29740).
* L-Aspartate <=> Oxaloacetate. L-Aspartate + 2-Oxoglutarate <=> Oxaloacetate + L-Glutamate (R00355, EC 2.6.1.1). Catalysed by aspartate aminotransferase: DN051_17025.
* L-Aspartate => Oxaloacetate. L-Aspartate + H2O + Oxygen <=> Oxaloacetate + Ammonia + Hydrogen peroxide (R00357, EC 1.4.3.16). Catalysed by L-aspartate oxidase: DN051_18070.
* L-Aspartate <=> L-Asparagine. ATP + L-Aspartate + L-Glutamine + H2O <=> AMP + Diphosphate + L-Asparagine + L-Glutamate (R00578, EC 6.3.5.4). Catalysed by asparagine synthase (glutamine-hydrolysing): asnB (DN051_13815), asnB (DN051_42360).
* L-Aspartate => N6-(1,2-Dicarboxyethyl)-AMP. GTP + IMP + L-Aspartate <=> GDP + Orthophosphate + N6-(1,2-Dicarboxyethyl)-AMP (R01135, EC 6.3.4.4). Catalysed by adenylosuccinate synthase: DN051_18845.
* N6-(1,2-Dicarboxyethyl)-AMP => Fumarate. N6-(1,2-Dicarboxyethyl)-AMP <=> Fumarate + AMP (R01083, EC 4.3.2.2). Catalysed by adenylosuccinate lyase: DN051_32725.
* L-Aspartate => N-Carbamoyl-L-aspartate. Carbamoyl phosphate + L-Aspartate <=> Orthophosphate + N-Carbamoyl-L-aspartate (R01397, EC 2.1.3.2). Catalysed by aspartate carbamoyltransferase catalytic subunit: DN051_31275.
* L-Aspartate => N-(L-Arginino)succinate. ATP + L-Citrulline + L-Aspartate <=> AMP + Diphosphate + N-(L-Arginino)succinate (R01954, EC 6.3.4.5). Catalysed by argininosuccinate synthase: DN051_30800.
* N-(L-Arginino)succinate => Fumarate. N-(L-Arginino)succinate <=> Fumarate + L-Arginine (R01086, EC 4.3.2.1). Catalysed by argininosuccinate lyase: argH (DN051_30810).

Compounds on the reference map, across all species
Ammonia; Pyruvate; L-Glutamate; 2-Oxoglutarate; Oxaloacetate; L-Alanine; Succinate; L-Aspartate; L-Glutamine; Fumarate; L-Asparagine; Citrate; Carbamoyl phosphate; Succinate semialdehyde; 4-Aminobutanoate; D-Glucosamine 6-phosphate; D-Aspartate; N-Carbamoyl-L-aspartate; 2-Oxoglutaramate; N-Acetyl-L-aspartate; 2-Oxosuccinamate; 5-Phosphoribosylamine; N-(L-Arginino)succinate; N6-(1,2-Dicarboxyethyl)-AMP; (S)-1-Pyrroline-5-carboxylate; N-Acetylaspartylglutamate; beta-Citryl-L-glutamate; N-Acetylaspartylglutamylglutamate

This pathway is Alanine, aspartate and glutamate metabolism - Streptomyces cadmiisoli.
KEGG pathway scad00250
Class: Metabolism > Amino acid metabolism

Modules complete in this genome
* GABA (gamma-Aminobutyrate) shunt (M00027)

Related pathways
* Glycolysis / Gluconeogenesis; Citrate cycle (TCA cycle); Arginine biosynthesis; Purine metabolism; Pyrimidine metabolism; Glycine, serine and threonine metabolism; Monobactam biosynthesis; Lysine biosynthesis; Arginine and proline metabolism; Histidine metabolism; beta-Alanine metabolism; Cyanoamino acid metabolism; D-Amino acid metabolism; Glutathione metabolism; Amino sugar and nucleotide sugar metabolism; Pyruvate metabolism; Glyoxylate and dicarboxylate metabolism; Butanoate metabolism; C5-Branched dibasic acid metabolism; Nicotinate and nicotinamide metabolism; Pantothenate and CoA biosynthesis; Porphyrin metabolism; Nitrogen metabolism
